Organism: Homo sapiens
Evidence: text mining, prediction, high-throughput screens or automatic expansion of pathway diagrams; not curated as such by hand

Text-mined or predicted regulation:
- Transcription factors without a cited paper, each regulates transcription of [this gene product]: CEBPA, CTCF, E2F1, E2F4, ESR1, FOXA1, GATA3, SPI1, STAT1, TFAP2C [PAZAR, DoRothEA confidence D]; KMT2A [ReMap, DoRothEA confidence D]

Target: NXPE3
Identifier: Q969Y0
Protein name: NXPE family member 3